Organism: Pontibaca methylaminivorans. Proteins placed by automatic annotation (unreviewed entries).

Sub-pathway: glutaryl-CoA from L-lysine
Step 6 of 6: dihydrolipoyllysine-residue succinyltransferase (EC 2.3.1.61). Genes: SAMN05421849_0918 (A0A1R3WNN0)
  N(6)-[(R)-dihydrolipoyl]-L-lysyl-[protein] + succinyl-CoA = N(6)-[(R)-S(8)-succinyldihydrolipoyl]-L-lysyl-[protein] + CoA [RHEA:15213]

Pathway: L-lysine degradation via saccharopine pathway (amino-acid degradation) in Pontibaca methylaminivorans.
